EIF5A hypusination in Sphaeramia orbicularis

Class: Protein modification. Proteins placed by automatic annotation (unreviewed entries).

Member: deoxyhypusine monooxygenase (EC 1.14.99.29). Genes: dohh (A0A673CJ18)
  [eIF5A protein]-deoxyhypusine + AH2 + O2 = [eIF5A protein]-hypusine + A + H2O [RHEA:14101]
